AGORA2 Bacteroides uniformis ERR2230159: genome-scale metabolic model of Bacteroides uniformis ERR2230159 (version 2.01)
AGORA2 reconstructs the metabolism of human-associated microbes: drafts from KBase/ModelSEED refined with the DEMETER pipeline (Heinken et al. 2023, PMID 36658342).

The model has 1305 reactions, 1200 metabolites and 679 genes. Metabolites by compartment: cytosol 926, extracellular space 137, periplasm 137.

Subsystems (reactions, genes):
- Transport, periplasmatic: 258, 0
- Exchange/demand reaction: 145, 106
- Glycerophospholipid metabolism: 125, 19
- Fatty acid synthesis: 102, 14
- Nucleotide interconversion: 47, 30
- Cell wall biosynthesis: 41, 24
- Lipopolysaccharide biosynthesis: 30, 13
- Folate metabolism: 25, 22
- Glycolysis/gluconeogenesis: 23, 28
- Valine, leucine, and isoleucine metabolism: 22, 12
- Starch and sucrose metabolism: 22, 32
- Vitamin B12 metabolism: 21, 11
- Pentose phosphate pathway: 21, 27
- Aminosugar metabolism: 18, 36
- Peptide metabolism: 18, 5
- Citric acid cycle: 16, 14
- Plant polysaccharide degradation: 16, 9
- Glycine, serine, alanine, and threonine metabolism: 16, 19
- Arginine and proline metabolism: 15, 16
- Methionine and cysteine metabolism: 15, 21
- Ubiquinone and other terpenoid-quinone biosynthesis: 15, 1
- NAD metabolism: 15, 13
- Fructose and mannose metabolism: 15, 20
- Pyruvate metabolism: 14, 13
- Vitamin B6 metabolism: 13, 8
- Histidine metabolism: 13, 12
- Terpenoid backbone biosynthesis: 13, 8
- Pentose and glucuronate interconversions: 12, 12
- Purine synthesis: 12, 12
- Vitamin B2 metabolism: 12, 12
- Pyrimidine synthesis: 12, 19
- Reactions with no subsystem: 12, 3
- Phenylalanine metabolism: 12, 11
- CoA synthesis: 11, 10
- Pyrimidine catabolism: 10, 8
- Tryptophan metabolism: 9, 7
- Purine catabolism: 8, 7
- Alanine and aspartate metabolism: 8, 11
- Thiamine metabolism: 7, 8
- Glutamate metabolism: 7, 11
- Propanoate metabolism: 6, 13
- Galactose metabolism: 6, 31
- Drug metabolism: 6, 0
- Lysine metabolism: 5, 4
- Inositol phosphate metabolism: 5, 4
- Tyrosine metabolism: 5, 7
- Biotin metabolism: 4, 6
- Cholesterol metabolism: 4, 3
- Unassigned: 4, 7
- Fatty acid oxidation: 3, 5
- Urea cycle: 3, 2
- Nucleotide salvage pathway: 3, 2
- Glutathione metabolism: 2, 5
- Butanoate metabolism: 2, 2
- Nucleotide sugar metabolism: 2, 2
- Glyoxylate and dicarboxylate metabolism: 2, 3
- Oxidative phosphorylation: 2, 0
- Others: 2, 2
- Sulfur metabolism: 2, 3
- ROS detoxification: 2, 5
- Aminobenzoate degradation: 1, 3
- Phosphonate and phosphinate metabolism: 1, 1
- Beta-alanine metabolism: 1, 1
- Benzoate degradation: 1, 1
- tRNA Charging: 1, 1
- Tetrahydrobiopterin metabolism: 1, 1
- Miscellaneous: 1, 1
- Squalene and cholesterol synthesis: 1, 2
- Aminophosphonate metabolism: 1, 1